GMP biosynthesis in [Clostridium] leptum DSM 753

Class: Purine metabolism. Proteins placed by automatic annotation (unreviewed entries).

Sub-pathway: GMP from XMP (L-Gln route)
Step 1 of 1: GMP synthase (glutamine-hydrolyzing) (EC 6.3.5.2). Genes: guaA (CH238_01505, A7VXA2)
  XMP + L-glutamine + ATP + H2O = GMP + L-glutamate + AMP + diphosphate + 2 H(+) [RHEA:11680]
